Tetrahydrofolate biosynthesis in Strongyloides venezuelensis

Class: Cofactor biosynthesis. Proteins placed by automatic annotation (unreviewed entries).

Sub-pathway: 5,6,7,8-tetrahydrofolate from 7,8-dihydrofolate
Step 1 of 1: dihydrofolate reductase (EC 1.5.1.3). Genes: A0A0K0FP16
  (6S)-5,6,7,8-tetrahydrofolate + NADP(+) = 7,8-dihydrofolate + NADPH + H(+) [RHEA:15009]
